7,8-dihydroneopterin triphosphate biosynthesis in Candidatus Paraburkholderia kirkii UZHbot1

Class: Cofactor biosynthesis. Proteins placed by automatic annotation (unreviewed entries).

Sub-pathway: 7,8-dihydroneopterin triphosphate from GTP
Step 1 of 1: GTP cyclohydrolase I (EC 3.5.4.16). Genes: folE (BKIR_c9_5468, G4MJ47)
  GTP + H2O = 7,8-dihydroneopterin 3'-triphosphate + formate + H(+) [RHEA:17473]
